Ubiquinone biosynthesis in Rugamonas apoptosis

Class: Cofactor biosynthesis. Proteins placed by automatic annotation (unreviewed entries).

Member: chorismate lyase (EC 4.1.3.40). Genes: ubiC (H3H39_13840, A0A7W2IL69)
  chorismate = 4-hydroxybenzoate + pyruvate [RHEA:16505]
Member: 4-hydroxybenzoate polyprenyltransferase (EC 2.5.1.39). Genes: ubiA (H3H39_15620, A0A7W2ILC4)
  all-trans-octaprenyl diphosphate + 4-hydroxybenzoate = 4-hydroxy-3-(all-trans-octaprenyl)benzoate + diphosphate [RHEA:27782]
Member: 2-methoxy-6-polyprenyl-1,4-benzoquinol methylase (EC 2.1.1.201); demethylmenaquinone methyltransferase (EC 2.1.1.163). Genes: ubiE (H3H39_00365, A0A7W2F5J2)
  a 2-methoxy-6-(all-trans-polyprenyl)benzene-1,4-diol + S-adenosyl-L-methionine = a 5-methoxy-2-methyl-3-(all-trans-polyprenyl)benzene-1,4-diol + S-adenosyl-L-homocysteine + H(+) [RHEA:28286]
  a 2-demethylmenaquinol + S-adenosyl-L-methionine = a menaquinol + S-adenosyl-L-homocysteine + H(+) [RHEA:42640]
Member: 4-hydroxy-3-polyprenylbenzoate decarboxylase (EC 4.1.1.98). Genes: ubiD (H3H39_24975, A0A7W2FEM9)
  a 4-hydroxy-3-(all-trans-polyprenyl)benzoate + H(+) = a 2-(all-trans-polyprenyl)phenol + CO2 [RHEA:41680]
Member: 3-demethylubiquinol 3-O-methyltransferase (EC 2.1.1.64); 2-polyprenyl-6-hydroxyphenol methylase (EC 2.1.1.222). Genes: ubiG (H3H39_23415, A0A7W2IMP2)
  a 3-demethylubiquinol + S-adenosyl-L-methionine = a ubiquinol + S-adenosyl-L-homocysteine + H(+) [RHEA:44380]
  a 3-(all-trans-polyprenyl)benzene-1,2-diol + S-adenosyl-L-methionine = a 2-methoxy-6-(all-trans-polyprenyl)phenol + S-adenosyl-L-homocysteine + H(+) [RHEA:31411]
Member: 3-demethoxyubiquinol 3-hydroxylase (EC 1.14.99.60). Genes: coq7 (H3H39_15975, A0A7W2FBF3)
  a 5-methoxy-2-methyl-3-(all-trans-polyprenyl)benzene-1,4-diol + AH2 + O2 = a 3-demethylubiquinol + A + H2O [RHEA:50908]
Other members. Genes: ubiV (H3H39_10430, A0A7W2F962), ubiT (H3H39_10425, A0A7W2F978), ubiU (H3H39_10435, A0A7W2F9B2), ubiK (H3H39_16330, A0A7W2FBE6), H3H39_24780 (A0A7W2FEK0), H3H39_25705 (A0A7W2FEW6), ubiB (H3H39_00350, A0A7W2IIH4), ubiJ (H3H39_00355, A0A7W2IIJ7)
